Organism: Brachybacterium paraconglomeratum. Proteins placed by automatic annotation (unreviewed entries).

Sub-pathway: D-ribose 5-phosphate from beta-D-ribopyranose
Step 2 of 2: ribokinase (EC 2.7.1.15). Genes: rbsK (DS079_06550, A0A426SLY9)
  D-ribose + ATP = D-ribose 5-phosphate + ADP + H(+) [RHEA:13697]

Pathway: D-ribose degradation (carbohydrate metabolism) in Brachybacterium paraconglomeratum.
